Organism: Olea europaea
Source: MapMan bin assignment (PLAZA 5.0)

Genes assigned to this bin (2):
- Oeu049088.1
- Oeu001936.1

MapMan bin: Vesicle trafficking > Golgi-ER retrograde trafficking > vesicle tethering > DSL1 tethering complex > component MIP2
Identifier: 22.2.3.2.3
Parent bin: Vesicle trafficking > Golgi-ER retrograde trafficking > vesicle tethering > DSL1 tethering complex
